Transport, Outer Membrane in Desulfovibrio alcoholivorans DSM 5433
Subsystem of EMBL GEMs Desulfovibrio alcoholivorans DSM 5433, a genome-scale metabolic model of Desulfovibrio alcoholivorans DSM 5433. It holds 10 reactions and 6 genes.
The model file names no subsystems; reactions are grouped by the subsystem or pathway that their identifiers have in BiGG, VMH, KEGG or MetaCyc, so a group may be only a fragment of its pathway.

- 3-Methylbutanoic acid [extracellular space] <=> 3-Methylbutanoic acid [periplasm]. 3-methylbutanoic acid transport via diffusion (extracellular to periplasm), encoded by WP_029456798.1.
- 3-Oxoadipate [extracellular space] <=> 3-Oxoadipate [periplasm]. 3OXOADPt LPAREN ex RPAREN, no gene assigned.
- 4-Hydroxybenzoate [extracellular space] <=> 4-Hydroxybenzoate [periplasm]. 4-Hydroxybenzoate transport (extracellular), encoded by WP_029456798.1.
- Arsenate [extracellular space] <=> Arsenate [periplasm]. Arsenate transporter (extracellular to periplasm), encoded by WP_029456798.1.
- Benzyl alcohol [periplasm] <=> Benzyl alcohol [extracellular space]. Benzyl alcohol transport via diffusion (extraorganism to periplasm), encoded by WP_029456798.1.
- Benzoate [extracellular space] <=> Benzoate [periplasm]. Benzoate transport via diffusion (extracellular to periplasm), encoded by WP_029456798.1.
- Guanine [extracellular space] <=> Guanine [periplasm]. Guanine transport via diffusion (extracellular to periplasm), encoded by WP_029456798.1.
- 4-Hydroxyphenylacetate [extracellular space] <=> 4-Hydroxyphenylacetate [periplasm]. 4-hydroxyphenylacetate transport via diffusion (extracellular to periplasm), encoded by WP_052360293.1.
- H+ [periplasm] + Salmochelin-S4-Fe-III [extracellular space] => H+ [cytosol] + Salmochelin-S4-Fe-III [periplasm]. Salmochelin S4 Fe III transport via ton system extracellular, encoded by WP_029457246.1 and WP_043785843.1 and WP_084158757.1 and WP_084158845.1.
- Toluene [extracellular space] <=> Toluene [periplasm]. Toluene  outer membrane porin transport, encoded by WP_029456798.1.